MapMan bin: Cell cycle organisation > DNA replication > preinitiation > MCM replicative DNA helicase complex > component MCM5
Species: Allium sativum
Database: MapMan bin assignment (PLAZA 5.0)
Identifier: 13.2.1.2.4
Parent bin: Cell cycle organisation > DNA replication > preinitiation > MCM replicative DNA helicase complex

Genes assigned to this bin (1):
- Asa8G05285
